# External stimuli response > virus > tobamovirus multiplication > replication host factor (TOM2B)

Organism: Zea mays
Source: MapMan bin assignment (MapMan store resource 537)

Genes assigned to this bin (2):
- LOC100281629 (uncharacterized LOC100281629)
- LOC100283307 (TOM2B)

Identifier: 26.11.2.3
Parent bin: External stimuli response > virus > tobamovirus multiplication
